Cell cycle organisation > mitosis and meiosis > meiotic recombination > meiotic crossover > RTR Holliday junction dissolution complex > topoisomerase component TOP3-alpha
Triticum aestivum, MapMan bin assignment (PLAZA 5.0)

Identifier: 13.3.5.5.3.2
Parent bin: Cell cycle organisation > mitosis and meiosis > meiotic recombination > meiotic crossover > RTR Holliday junction dissolution complex

Genes assigned to this bin (2):
- LOC123093258 (DNA topoisomerase 3-alpha)
- LOC123084825 (DNA topoisomerase 3-alpha)
